# LOC_Os02g42380 targets (part 1 of 2)

Organism: Oryza sativa Japonica Group
Source: PlantRegMap

Genes with the motif in their promoter (2736):
LOC_Os04g05510, LOC_Os04g31790, LOC_Os04g22680, LOC_Os03g46750, LOC_Os11g02110, LOC_Os02g45760, LOC_Os10g08840, LOC_Os11g04500, LOC_Os02g10920, LOC_Os04g58180, LOC_Os10g39540, LOC_Os05g38300, LOC_Os11g32320, LOC_Os01g06360, LOC_Os01g41790, LOC_Os02g16290, LOC_Os05g12250, LOC_Os05g12040, LOC_Os04g07850, LOC_Os01g65850, LOC_Os03g35894, LOC_Os12g17180, LOC_Os05g32970, LOC_Os02g31080, LOC_Os03g57510,
LOC_Os07g07340, LOC_Os03g09930, LOC_Os02g02400, LOC_Os11g16740, LOC_Os11g04740, LOC_Os09g36860, LOC_Os01g24410, LOC_Os09g11700, LOC_Os04g41150, LOC_Os11g20670, LOC_Os06g35230, LOC_Os09g31970, LOC_Os03g58230, LOC_Os01g68104, LOC_Os02g25580, LOC_Os01g09870, LOC_Os07g18340, LOC_Os02g05500, LOC_Os03g46740, LOC_Os02g35080, LOC_Os10g21574, LOC_Os10g26990, LOC_Os05g13480, LOC_Os04g15910, LOC_Os06g05180,
LOC_Os01g61930, LOC_Os01g49870, LOC_Os06g46430, LOC_Os06g16130, LOC_Os07g29190, LOC_Os03g47640, LOC_Os09g13910, LOC_Os08g04550, LOC_Os07g07400, LOC_Os05g21080, LOC_Os05g23670, LOC_Os11g34760, LOC_Os05g02970, LOC_Os05g14830, LOC_Os02g17220, LOC_Os06g05860, LOC_Os09g30170, LOC_Os01g51370, LOC_Os05g06680, LOC_Os05g35170, LOC_Os02g06330, LOC_Os01g61780, LOC_Os01g36720, LOC_Os10g35980, LOC_Os01g22870,
LOC_Os01g40780, LOC_Os03g08850, LOC_Os04g22410, LOC_Os03g02260, LOC_Os01g10240, LOC_Os04g32490, LOC_Os01g02470, LOC_Os01g58220, LOC_Os12g31450, LOC_Os08g05840, LOC_Os01g45274, LOC_Os10g31770, LOC_Os08g06810, LOC_Os08g33120, GA20OX3, LOC_Os01g14060, LOC_Os01g53480, LOC_Os02g30630, LOC_Os11g38170, LOC_Os02g19130, LOC_Os04g38914, LOC_Os03g25930, LOC_Os01g53950, LOC_Os02g49690, LOC_Os11g14560,
LOC_Os06g04660, LOC_Os06g01190, LOC_Os02g33660, LOC_Os03g12064, LOC_Os08g10690, LOC_Os06g38130, LOC_Os02g40220, LOC_Os08g11620, LOC_Os01g01870, LOC_Os07g02540, LOC_Os06g39590, LOC_Os02g36870, LOC_Os08g43250, LOC_Os02g30219, LOC_Os12g18780, LOC_Os01g69920, LOC_Os05g17780, LOC_Os03g48490, LOC_Os07g17320, LOC_Os02g20410, LOC_Os03g45070, LOC_Os04g55930, LOC_Os10g41230, LOC_Os04g52270, LOC_Os04g33690,
LOC_Os12g09570, LOC_Os01g23330, LOC_Os01g40980, LOC_Os02g48560, LOC_Os10g18470, LOC_Os04g17280, LOC_Os03g30890, LOC_Os07g03220, LOC_Os03g22120, LOC_Os04g28740, LOC_Os06g08100, LOC_Os08g21660, LOC_Os07g06070, LOC_Os03g21664, LOC_Os07g37140, LOC_Os11g39240, LOC_Os03g53580, LOC_Os05g09160, LOC_Os01g35420, LOC_Os07g39920, LOC_Os11g34080, LOC_Os03g61070, LOC_Os02g54680, LOC_Os08g31580, LOC_Os10g03550,
LOC_Os11g31220, LOC_Os07g37420, LOC_Os10g41490, LOC_Os03g54870, LOC_Os12g23960, LOC_Os12g17810, LOC_Os04g07350, LOC_Os05g18180, LOC_Os03g10224, LOC_Os11g16390, LOC_Os07g04220, LOC_Os12g01916, LOC_Os09g06360, LOC_Os03g45344, LOC_Os07g44830, LOC_Os03g11140, LOC_Os06g24620, LOC_Os10g05695, LOC_Os02g27890, LOC_Os04g39770, LOC_Os06g21840, LOC_Os12g42090, LOC_Os01g32864, LOC_Os11g36440, NINJA1,
LOC_Os12g25680, LOC_Os12g05230, LOC_Os01g37980, LOC_Os10g20210, LOC_Os08g04530, LOC_Os04g21990, LOC_Os12g27640, LOC_Os04g41100, LOC_Os08g09370, LOC_Os03g61030, LOC_Os01g59690, LOC_Os06g14060, LOC_Os04g52240, LOC_Os09g28120, LOC_Os04g45780, LOC_Os05g20630, LOC_Os01g62760, LOC_Os12g34190, LOC_Os08g09930, LOC_Os10g20300, LOC_Os03g15430, LOC_Os05g32270, LOC_Os11g03460, LOC_Os01g53000, LOC_Os01g46420,
LOC_Os01g66130, LOC_Os08g16670, LOC_Os10g24610, LOC_Os12g04530, LOC_Os03g38120, LOC_Os12g18650, LOC_Os03g24810, LOC_Os07g15280, LOC_Os04g33420, LOC_Os05g14990, LOC_Os02g12860, LOC_Os09g40085, LOC_Os07g06490, LOC_Os02g07480, LOC_Os06g27760, LOC_Os07g05240, LOC_Os02g36400, LOC_Os03g44670, LOC_Os03g43140, LOC_Os01g01580, LOC_Os03g15180, LOC_Os03g02740, LOC_Os06g19320, LOC_Os11g09910, LOC_Os01g45050,
LOC_Os01g65380, LOC_Os01g62360, LOC_Os07g23030, LOC_Os03g04000, LOC_Os08g33440, LOC_Os04g21250, LOC_Os09g26820, LOC_Os06g39880, LOC_Os08g23560, LOC_Os12g35680, LOC_Os01g40670, LOC_Os03g27390, LOC_Os04g30640, LOC_Os08g01680, LOC_Os12g35080, LOC_Os07g38090, LOC_Os02g49230, LOC_Os12g34094, LOC_Os08g21950, LOC_Os02g19070, LOC_Os01g68320, LOC_Os11g06950, LOC_Os02g04510, LOC_Os03g41339, LOC_Os04g57910,
LOC_Os08g41010, LOC_Os05g38290, LOC_Os03g57660, LOC_Os10g32444, LOC_Os08g38600, LOC_Os01g04630, LOC_Os03g47500, LOC_Os01g09000, LOC_Os07g25340, LOC_Os06g16810, LOC_Os03g59040, LOC_Os11g36070, LOC_Os10g01770, LOC_Os04g18900, LOC_Os08g39980, LOC_Os01g56180, LOC_Os11g40249, LOC_Os12g40770, LOC_Os07g03200, LOC_Os05g43380, LOC_Os01g43220, LOC_Os04g51770, LOC_Os06g04560, LOC_Os01g04160, LOC_Os01g71360,
LOC_Os02g57610, LOC_Os08g02420, LOC_Os03g16750, LOC_Os09g29850, LOC_Os02g41490, LOC_Os08g40555, LOC_Os07g30800, LOC_Os04g32050, LOC_Os04g46770, LOC_Os08g07200, LOC_Os10g05720, LOC_Os03g32610, LOC_Os12g40380, LOC_Os03g49640, LOC_Os01g10140, LOC_Os09g04720, LOC_Os06g11740, LOC_Os12g40260, LOC_Os05g22370, LOC_Os03g25750, LOC_Os10g26410, LOC_Os01g25040, LOC_Os12g41350, LOC_Os08g05490, LOC_Os02g51810,
LOC_Os05g44100, LOC_Os01g73310, LOC_Os02g38980, LOC_Os12g39130, LOC_Os01g34860, LOC_Os04g49620, LOC_Os09g19150, LOC_Os01g01380, LOC_Os04g52460, LOC_Os04g23550, LOC_Os11g28340, LOC_Os03g02280, LOC_Os03g29170, LOC_Os12g29560, LOC_Os01g66020, LOC_Os11g19690, LOC_Os12g27140, LOC_Os12g38540, LOC_Os07g17900, LOC_Os04g33880, LOC_Os04g56540, LOC_Os05g02750, LOC_Os07g27100, LOC_Os10g25060, LOC_Os07g02340,
LOC_Os07g14840, LOC_Os07g35335, LOC_Os03g14790, LOC_Os07g45430, LOC_Os12g22850, LOC_Os02g41470, LOC_Os11g27710, LOC_Os08g34940, LOC_Os03g61790, LOC_Os09g06900, LOC_Os02g16390, LOC_Os11g32260, LOC_Os04g06460, LOC_Os12g18770, LOC_Os08g41350, LOC_Os04g16900, LOC_Os09g27270, LOC_Os04g32330, LOC_Os09g27460, LOC_Os12g32284, LOC_Os04g45100, LOC_Os08g23000, LOC_Os04g58340, LOC_Os01g61580, LOC_Os06g19444,
LOC_Os08g03840, LOC_Os04g43670, LOC_Os08g23060, LOC_Os08g06450, LOC_Os02g53910, LOC_Os05g26520, LOC_Os09g08720, LOC_Os06g37010, LOC_Os10g34260, LOC_Os01g70850, LOC_Os01g12610, LOC_Os03g29360, LOC_Os12g38640, LOC_Os10g36984, LOC_Os07g47390, LOC_Os06g04360, LOC_Os07g26450, LOC_Os02g03280, LOC_Os02g26580, LOC_Os08g29669, LOC_Os10g32100, LOC_Os07g48640, LOC_Os04g31820, LOC_Os09g03540, LOC_Os07g44880,
LOC_Os05g48250, LOC_Os07g41190, LOC_Os08g19960, LOC_Os03g10660, LOC_Os12g14880, LOC_Os07g38980, LOC_Os01g08020, LOC_Os07g45600, LOC_Os04g38390, LOC_Os05g44020, LOC_Os03g47870, LOC_Os11g26060, LOC_Os12g20260, LOC_Os05g44720, LOC_Os09g07190, LOC_Os09g29370, LOC_Os08g23530, LOC_Os08g39590, LOC_Os02g29490, LOC_Os12g40800, LOC_Os05g37530, LOC_Os09g16440, LOC_Os05g40780, LOC_Os06g37620, LOC_Os07g29750,
LOC_Os04g41140, LOC_Os01g70450, LOC_Os07g30810, LOC_Os10g27470, LOC_Os10g05730, LOC_Os01g31820, LOC_Os11g26630, LOC_Os05g39370, LOC_Os01g30990, LOC_Os03g61910, LOC_Os11g12874, LOC_Os06g13580, LOC_Os01g32410, LOC_Os07g02910, LOC_Os06g42210, LOC_Os02g13300, LOC_Os06g28570, LOC_Os02g44270, LOC_Os12g04520, LOC_Os06g48650, LOC_Os05g45360, LOC_Os07g01820, LOC_Os06g29490, LOC_Os05g02020, LOC_Os06g41650,
LOC_Os11g30950, LOC_Os03g43410, LOC_Os05g24060, LOC_Os04g53720, LOC_Os05g39230, LOC_Os10g08980, LOC_Os10g04110, LOC_Os08g35920, LOC_Os04g29240, LOC_Os06g37560, LOC_Os01g49150, LOC_Os08g40410, LOC_Os05g44760, LOC_Os08g20750, LOC_Os07g49210, LOC_Os09g04770, LOC_Os11g10990, LOC_Os05g27960, LOC_Os09g15430, LOC_Os06g16480, LOC_Os05g39360, LOC_Os01g57420, LOC_Os12g14070, LOC_Os11g05556, LOC_Os11g22440,
LOC_Os03g08730, LOC_Os05g18070, LOC_Os01g68830, LOC_Os01g21340, LOC_Os07g31270, LOC_Os01g10050, LOC_Os06g36220, LOC_Os11g04210, LOC_Os12g36930, LOC_Os10g39810, LOC_Os05g10940, LOC_Os03g59670, LOC_Os12g37660, LOC_Os11g07050, LOC_Os02g16470, LOC_Os01g11370, LOC_Os11g05800, LOC_Os02g45270, LOC_Os08g42000, LOC_Os08g39090, LOC_Os03g11540, LOC_Os07g38070, LOC_Os12g37920, LOC_Os06g38960, LOC_Os12g39080,
LOC_Os12g15510, LOC_Os07g42800, LOC_Os07g34730, LOC_Os08g34660, LOC_Os06g04640, LOC_Os10g20700, LOC_Os05g11120, LOC_Os01g46020, LOC_Os01g50890, LOC_Os06g41110, LOC_Os02g36050, LOC_Os04g27950, LOC_Os11g08720, LOC_Os09g29620, LOC_Os12g40450, LOC_Os03g19500, LOC_Os06g43900, LOC_Os08g02590, LOC_Os12g39200, LOC_Os08g13820, LOC_Os10g02760, LOC_Os08g16570, LOC_Os05g50850, LOC_Os11g04370, LOC_Os02g16400,
LOC_Os10g34400, LOC_Os08g19140, LOC_Os03g18440, LOC_Os06g29320, LOC_Os05g48340, LOC_Os02g28150, LOC_Os12g31860, LOC_Os02g35300, LOC_Os08g12080, LOC_Os02g04550, LOC_Os07g28360, LOC_Os12g13120, LOC_Os06g17760, LOC_Os04g17100, LOC_Os05g47910, LOC_Os04g33140, LOC_Os01g16800, LOC_Os10g23860, LOC_Os01g42234, LOC_Os07g35260, LOC_Os02g15704, LOC_Os12g39120, LOC_Os06g01480, LOC_Os06g23900, LOC_Os03g21200,
LOC_Os08g01940, LOC_Os06g04540, LOC_Os09g35900, ChrUn.fgenesh.gene.17, LOC_Os01g34810, LOC_Os12g30200, LOC_Os11g11500, LOC_Os08g04750, LOC_Os08g21670, LOC_Os06g46149, LOC_Os05g22430, LOC_Os02g16600, LOC_Os10g37899, LOC_Os03g29420, LOC_Os01g09440, LOC_Os12g01970, LOC_Os02g17700, LOC_Os12g38000, LOC_Os06g04410, LOC_Os05g28730, LOC_Os11g20040, LOC_Os12g26700, LOC_Os06g15210, LOC_Os12g08740, LOC_Os02g18400,
LOC_Os02g16340, LOC_Os07g02770, LOC_Os02g32590, LOC_Os07g29450, LOC_Os09g32690, LOC_Os09g13420, LOC_Os07g41180, LOC_Os06g42070, LOC_Os02g07180, LOC_Os11g39890, LOC_Os04g13860, LOC_Os05g18970, LOC_Os07g33921, LOC_Os05g45310, LOC_Os04g43030, LOC_Os03g02980, LOC_Os03g27450, LOC_Os03g39610, LOC_Os08g29780, LOC_Os01g25020, LOC_Os01g03480, LOC_Os10g01970, LOC_Os03g22460, LOC_Os04g33430, LOC_Os08g27720,
LOC_Os07g09690, LOC_Os02g27600, LOC_Os06g15200, LOC_Os02g36500, LOC_Os07g29320, LOC_Os11g19300, LOC_Os06g07300, LOC_Os02g55930, LOC_Os11g41370, LOC_Os04g56710, LOC_Os03g33328, LOC_Os05g27730, LOC_Os03g21620, LOC_Os01g70790, LOC_Os10g07114, LOC_Os02g57250, LOC_Os07g39350, LOC_Os03g61990, LOC_Os08g21500, LOC_Os12g37620, LOC_Os06g05980, LOC_Os09g14550, LOC_Os03g15130, LOC_Os07g40130, LOC_Os09g14840,
LOC_Os01g37950, LOC_Os01g54360, LOC_Os09g26700, LOC_Os03g51060, LOC_Os07g32406, LOC_Os01g23000, LOC_Os03g08270, LOC_Os12g05760, LOC_Os03g39407, LOC_Os11g08470, LOC_Os02g37109, LOC_Os01g73420, LOC_Os06g44630, LOC_Os06g33450, LOC_Os03g09860, LOC_Os07g43020, LOC_Os07g44610, LOC_Os08g19640, LOC_Os01g67510, LOC_Os09g20490, LOC_Os04g14340, LOC_Os05g38860, LOC_Os09g20350, LOC_Os08g34380, LOC_Os01g24240,
LOC_Os06g19460, LOC_Os01g16960, LOC_Os07g40820, LOC_Os08g44560, LOC_Os04g35090, LOC_Os11g15580, LOC_Os07g02930, LOC_Os06g46700, LOC_Os10g33800, LOC_Os01g22010, LOC_Os04g01030, LOC_Os04g17700, LOC_Os12g36890, LOC_Os02g19804, LOC_Os05g24990, LOC_Os07g29950, LOC_Os05g38010, LOC_Os03g24380, LOC_Os04g21600, LOC_Os04g41000, LOC_Os06g05410, LOC_Os12g01980, LOC_Os01g41870, LOC_Os03g18310, LOC_Os12g38440,
LOC_Os07g08790, BZIP39, LOC_Os03g21990, LOC_Os06g22919, LOC_Os07g07240, LOC_Os03g22360, LOC_Os05g42110, LOC_Os06g03430, LOC_Os11g19680, LOC_Os02g14855, LOC_Os05g33700, LOC_Os03g15033, LOC_Os07g36100, LOC_Os09g24600, LOC_Os06g17610, LOC_Os10g22850, LOC_Os06g47130, LOC_Os02g38804, LOC_Os06g27410, LOC_Os01g44010, NAP1;2, LOC_Os12g33500, LOC_Os06g05060, LOC_Os03g22960, LOC_Os06g09420,
LOC_Os01g56700, LOC_Os12g15190, LOC_Os08g30740, LOC_Os12g06670, LOC_Os07g23690, LOC_Os09g17770, LOC_Os07g30240, LOC_Os11g30130, LOC_Os02g24660, LOC_Os04g05010, LOC_Os10g27050, LOC_Os06g32200, LOC_Os09g25640, LOC_Os01g39540, LOC_Os01g23400, LOC_Os04g14370, LOC_Os05g51110, LOC_Os01g45790, LOC_Os01g71700, LOC_Os02g29480, LOC_Os07g27540, LOC_Os10g10904, LOC_Os07g16840, LOC_Os02g06850, LOC_Os12g40920,
LOC_Os01g18340, LOC_Os03g07150, LOC_Os02g27000, LOC_Os10g41880, LOC_Os03g64219, LOC_Os02g06550, LOC_Os12g27550, LOC_Os04g08170, LOC_Os02g40090, LOC_Os03g02860, LOC_Os03g54840, LOC_Os07g13830, LOC_Os02g58120, LOC_Os07g42200, LOC_Os03g09090, LOC_Os05g51820, LOC_Os10g43030, LOC_Os11g37980, LOC_Os03g19275, LOC_Os07g16540, LOC_Os11g37100, LOC_Os07g27860, LOC_Os06g42550, LOC_Os03g09030, LOC_Os08g29690,
LOC_Os12g26170, LOC_Os02g28970, LOC_Os08g19210, LOC_Os09g03300, LOC_Os03g62620, LOC_Os08g14550, LOC_Os05g47810, LOC_Os03g19400, LOC_Os08g40930, LOC_Os11g04750, LOC_Os01g60050, LOC_Os06g35730, LOC_Os01g38640, LOC_Os09g33980, LOC_Os10g27460, LOC_Os08g42370, LOC_Os10g10020, LOC_Os12g06980, LOC_Os10g27120, LOC_Os12g19780, LOC_Os08g02430, LOC_Os01g21980, LOC_Os09g03250, LOC_Os09g32450, LOC_Os05g13370,
LOC_Os08g11170, LOC_Os01g64980, LOC_Os01g66100, LOC_Os01g47080, LOC_Os10g24600, LOC_Os12g17270, LOC_Os03g18910, LOC_Os03g30690, LOC_Os06g36230, LOC_Os10g37480, LOC_Os05g34840, LOC_Os10g11680, LOC_Os07g04860, LOC_Os02g45140, LOC_Os12g12880, LOC_Os04g47960, LOC_Os02g43330, LOC_Os05g04630, LOC_Os01g41270, LOC_Os12g18479, LOC_Os11g10100, LOC_Os12g37890, LOC_Os06g02144, LOC_Os11g45290, LOC_Os08g04620,
LOC_Os07g14150, LOC_Os08g39060, LOC_Os06g07140, LOC_Os06g13610, LOC_Os12g42570, LOC_Os11g10540, LOC_Os08g36840, LOC_Os02g52140, LOC_Os07g33280, LOC_Os12g32910, LOC_Os03g25680, LOC_Os12g07180, LOC_Os01g39340, LOC_Os07g03190, LOC_Os11g19720, LOC_Os07g04690, LOC_Os09g29110, LOC_Os03g02900, LOC_Os06g10450, LOC_Os01g15350, LOC_Os02g35600, LOC_Os07g13330, LOC_Os10g35110, LOC_Os12g28720, LOC_Os01g35660,
LOC_Os10g42240, LOC_Os03g61610, LOC_Os05g30130, LOC_Os01g71950, LOC_Os12g10990, LOC_Os08g09570, LOC_Os08g35110, LOC_Os10g31760, LOC_Os11g08980, LOC_Os05g44340, LOC_Os08g23700, LOC_Os06g42650, LOC_Os06g31720, LOC_Os03g21060, LOC_Os01g13500, LOC_Os01g06380, LOC_Os02g45650, LOC_Os07g09660, LOC_Os03g56250, LOC_Os03g24750, LOC_Os05g38070, LOC_Os03g03290, LOC_Os12g41130, LOC_Os04g49560, LOC_Os11g06680,
LOC_Os04g47530, LOC_Os10g09030, LOC_Os03g28050, LOC_Os01g39270, LOC_Os06g22394, LOC_Os04g10760, LOC_Os04g22780, LOC_Os06g27920, LOC_Os08g25310, LOC_Os03g14690, LOC_Os09g19580, LOC_Os05g11220, LOC_Os03g52794, LOC_Os05g29110, LOC_Os01g16650, LOC_Os04g35280, LOC_Os06g40440, LOC_Os03g15260, LOC_Os03g44810, LOC_Os08g42540, LOC_Os01g54340, LOC_Os07g42220, LOC_Os12g15860, LOC_Os05g02310, LOC_Os07g43360,
LOC_Os04g58320, LOC_Os07g13690, LOC_Os05g27200, LOC_Os08g09660, LOC_Os05g27640, LOC_Os03g12815, LOC_Os11g29380, LOC_Os06g39370, LOC_Os09g13050, LOC_Os08g09850, LOC_Os06g51560, LOC_Os09g01280, LOC_Os12g39090, LOC_Os02g16650, LOC_Os07g31490, LOC_Os07g28550, LOC_Os07g40520, LOC_Os08g03560, LOC_Os06g45980, LOC_Os05g16990, LOC_Os04g55899, LOC_Os08g24380, LOC_Os06g20370, LOC_Os10g18840, LOC_Os08g11970,
LOC_Os04g51809, LOC_Os07g41420, LOC_Os07g42910, LOC_Os03g52010, LOC_Os03g57790, LOC_Os08g25340, LOC_Os10g25450, LOC_Os03g24410, LOC_Os10g29300, LOC_Os01g16670, LOC_Os01g06600, LOC_Os10g07440, LOC_Os09g06300, LOC_Os03g49000, LOC_Os09g01690, LOC_Os07g07654, LOC_Os11g34840, LOC_Os01g16714, LOC_Os08g37960, LOC_Os07g23050, LOC_Os08g34200, LOC_Os02g43060, LOC_Os10g28190, LOC_Os05g28240, LOC_Os04g39340,
LOC_Os02g16529, LOC_Os04g04340, LOC_Os05g05590, LOC_Os11g14950, LOC_Os09g23595, LOC_Os03g03130, LOC_Os02g08110, LOC_Os02g53770, LOC_Os07g33170, LOC_Os04g42090, LOC_Os05g50910, LOC_Os02g44830, LOC_Os03g07370, LOC_Os03g37570, LOC_Os03g07360, LOC_Os11g34720, LOC_Os02g42050, LOC_Os05g51210, LOC_Os03g08250, LOC_Os10g24350, LOC_Os05g23180, LOC_Os05g25660, LOC_Os01g64870, LOC_Os12g42650, LOC_Os12g09390,
LOC_Os08g26030, LOC_Os05g19370, LOC_Os08g33850, LOC_Os02g38050, LOC_Os11g39460, LOC_Os12g23690, LOC_Os03g08500, LOC_Os03g12170, LOC_Os02g20350, LOC_Os02g29880, LOC_Os10g13550, LOC_Os01g25770, LOC_Os01g61720, LOC_Os12g38650, LOC_Os11g15240, LOC_Os01g22150, LOC_Os02g37694, LOC_Os01g15640, LOC_Os08g24530, LOC_Os04g47200, LOC_Os07g37010, LOC_Os12g02589, LOC_Os11g05552, LOC_Os01g24720, LOC_Os05g32320,
LOC_Os06g32420, LOC_Os10g16620, LOC_Os03g50810, LOC_Os02g16420, LOC_Os05g39910, LOC_Os03g58050, LOC_Os03g22270, LOC_Os02g55090, LOC_Os02g36160, LOC_Os12g41990, LOC_Os10g28580, LOC_Os12g15130, LOC_Os03g02890, LOC_Os11g12220, LOC_Os05g12080, LOC_Os03g22970, LOC_Os07g15060, LOC_Os07g46540, LOC_Os10g16800, LOC_Os05g40790, LOC_Os03g22190, LOC_Os05g48020, LOC_Os01g19770, LOC_Os09g36000, LOC_Os08g40850,
LOC_Os04g07380, LOC_Os07g41600, LOC_Os10g39210, LOC_Os04g40750, LOC_Os04g10600, LOC_Os10g29310, LOC_Os04g48470, LOC_Os01g03144, LOC_Os05g48440, LOC_Os05g28530, LOC_Os05g49730, LOC_Os07g26740, LOC_Os07g40260, LOC_Os04g38060, LOC_Os07g31430, LOC_Os03g45570, LOC_Os11g31880, LOC_Os02g17650, LOC_Os02g57700, LOC_Os12g05700, LOC_Os06g25240, LOC_Os10g38060, LOC_Os11g26030, LOC_Os01g22830, LOC_Os11g02360,
LOC_Os06g42840, LOC_Os04g09560, LOC_Os01g42740, LOC_Os05g13960, LOC_Os12g32280, LOC_Os07g17640, LOC_Os05g38790, LOC_Os03g53530, LOC_Os04g24130, LOC_Os08g19730, LOC_Os08g21450, LOC_Os07g15710, LOC_Os04g55879, LOC_Os02g27900, LOC_Os07g44190, LOC_Os05g45270, LOC_Os03g39390, LOC_Os10g30890, LOC_Os07g08460, LOC_Os09g01200, LOC_Os03g15040, LOC_Os10g42710, LOC_Os12g01170, LOC_Os07g20780, LOC_Os02g34840,
LOC_Os03g61600, LOC_Os06g43890, LOC_Os11g13830, LOC_Os07g35340, LOC_Os10g40200, LOC_Os10g18310, LOC_Os11g22150, LOC_Os10g26190, LOC_Os02g49740, LOC_Os06g42640, LOC_Os05g38090, LOC_Os03g20090, LOC_Os02g43350, LOC_Os07g35580, LOC_Os01g55840, LOC_Os07g22120, LOC_Os12g17680, LOC_Os05g48480, LOC_Os05g33100, LOC_Os05g02050, LOC_Os05g13560, LOC_Os09g15420, LOC_Os10g42170, LOC_Os12g06270, LOC_Os06g10320,
LOC_Os01g57066, LOC_Os10g42190, LOC_Os01g69270, LOC_Os09g29980, LOC_Os08g02120, LOC_Os01g74350, LOC_Os11g05460, LOC_Os08g38330, LOC_Os02g54010, LOC_Os08g43380, LOC_Os03g44380, LOC_Os03g38300, LOC_Os01g74430, LOC_Os07g10040, LOC_Os03g41140, LOC_Os09g16130, LOC_Os07g27630, LOC_Os10g04010, LOC_Os05g12790, LOC_Os05g28150, LOC_Os04g40030, LOC_Os06g19780, LOC_Os05g16750, LOC_Os09g08110, LOC_Os01g22380,
LOC_Os06g22210, LOC_Os09g23110, LOC_Os03g58240, LOC_Os11g01869, LOC_Os06g14180, LOC_Os09g29430, LOC_Os08g02204, LOC_Os11g36890, LOC_Os04g20590, LOC_Os03g22830, LOC_Os10g32150, LOC_Os07g29420, LOC_Os05g11660, LOC_Os01g13024, LOC_Os09g21930, LOC_Os01g43100, LOC_Os02g37690, LOC_Os02g02790, LOC_Os02g23850, LOC_Os01g42470, LOC_Os08g03990, LOC_Os03g03920, LOC_Os01g05289, LOC_Os10g42100, LOC_Os03g48740,
LOC_Os08g40080, LOC_Os04g36070, LOC_Os03g06210, LOC_Os07g38020, LOC_Os04g18850, LOC_Os04g19550, LOC_Os05g33710, LOC_Os01g53930, LOC_Os11g13420, LOC_Os06g32780, LOC_Os08g38720, LOC_Os06g42580, LOC_Os05g07290, LOC_Os01g02860, LOC_Os12g13610, LOC_Os06g42810, LOC_Os03g02270, LOC_Os04g11590, LOC_Os01g12990, LOC_Os02g26260, LOC_Os07g17490, LOC_Os04g56160, LOC_Os10g09950, LOC_Os02g20160, LOC_Os07g16160,
LOC_Os03g03949, LOC_Os08g04150, LOC_Os12g31820, LOC_Os09g02214, LOC_Os01g65904, LOC_Os05g01860, LOC_Os09g29940, LOC_Os08g25140, LOC_Os08g01090, LOC_Os06g44140, LOC_Os02g33270, LOC_Os09g06540, LOC_Os05g07210, LOC_Os06g12910, LOC_Os06g03410, LOC_Os06g36400, LOC_Os03g57110, LOC_Os12g07470, LOC_Os10g20690, LOC_Os10g10929, LOC_Os09g04140, ChrUn.fgenesh.gene.34, LOC_Os07g27430, LOC_Os08g28730, LOC_Os07g29430,
LOC_Os03g44150, LOC_Os12g41180, LOC_Os06g33970, LOC_Os12g33180, LOC_Os02g12730, LOC_Os11g10960, LOC_Os11g14400, LOC_Os03g52780, LOC_Os12g23110, LOC_Os11g06410, LOC_Os02g15290, LOC_Os01g39950, LOC_Os05g25520, LOC_Os07g08430, LOC_Os01g09220, LOC_Os02g30624, LOC_Os08g36120, LOC_Os06g01210, LOC_Os04g13800, LOC_Os01g40180, LOC_Os03g33150, LOC_Os06g47140, LOC_Os10g34330, LOC_Os04g35160, LOC_Os04g05370,
LOC_Os02g09190, LOC_Os03g06070, LOC_Os08g07060, LOC_Os03g17180, LOC_Os09g36660, LOC_Os06g24550, LOC_Os06g44370, LOC_Os09g24970, LOC_Os04g52440, LOC_Os02g28100, LOC_Os08g07000, LOC_Os02g10750, LOC_Os03g07000, LOC_Os06g11070, LOC_Os01g06590, LOC_Os01g08470, LOC_Os02g54110, LOC_Os01g12530, LOC_Os06g36970, LOC_Os09g19840, LOC_Os12g07110, LOC_Os10g38100, LOC_Os05g08980, LOC_Os12g06180, LOC_Os01g08700,
LOC_Os10g20250, LOC_Os05g40300, LOC_Os08g42010, LOC_Os11g08900, LOC_Os07g05230, LOC_Os01g43170, LOC_Os09g36910, LOC_Os08g32570, LOC_Os10g21440, LOC_Os04g52940, LOC_Os01g55020, LOC_Os08g04790, LOC_Os03g47030, LOC_Os05g50210, LOC_Os08g05470, LOC_Os04g49960, LOC_Os02g24050, LOC_Os07g40550, LOC_Os09g39390, LOC_Os03g35326, LOC_Os01g49440, LOC_Os06g03330, LOC_Os08g43580, LOC_Os01g06430, LOC_Os05g50400,
LOC_Os09g20370, LOC_Os01g05680, LOC_Os12g37610, LOC_Os05g18480, LOC_Os07g42632, LOC_Os09g19690, LOC_Os05g17140, LOC_Os01g10180, LOC_Os01g03210, LOC_Os06g08340, LOC_Os08g26920, LOC_Os04g28710, LOC_Os05g02060, LOC_Os07g43170, LOC_Os02g28630, LOC_Os03g30290, LOC_Os07g25420, LOC_Os07g13719, LOC_Os04g32290, LOC_Os04g14510, LOC_Os04g04870, LOC_Os10g02140, LOC_Os03g22790, LOC_Os02g56010, LOC_Os08g25540,
LOC_Os02g30910, LOC_Os03g61810, LOC_Os02g36740, LOC_Os09g23730, LOC_Os03g62220, LOC_Os03g16430, LOC_Os02g38990, LOC_Os08g08810, LOC_Os08g32090, LOC_Os06g24320, LOC_Os12g22670, LOC_Os06g13950, LOC_Os02g25350, LOC_Os11g34640, LOC_Os06g48230, LOC_Os04g18730, LOC_Os05g26310, LOC_Os05g06890, LOC_Os04g58390, LOC_Os02g55990, LOC_Os12g40830, LOC_Os03g40800, LOC_Os11g43600, LOC_Os01g06350, LOC_Os05g27100,
LOC_Os08g04780, LOC_Os01g67420, LOC_Os08g25280, LOC_Os08g44050, LOC_Os11g42450, LOC_Os12g08260, LOC_Os05g28870, LOC_Os12g36770, LOC_Os07g26290, LOC_Os08g18110, LOC_Os04g01740, LOC_Os10g24530, LOC_Os07g37660, LOC_Os12g01220, LOC_Os03g07540, LOC_Os02g44980, LOC_Os01g46610, LOC_Os04g32650, LOC_Os09g11370, LOC_Os12g05070, LOC_Os12g25660, LOC_Os11g22130, LOC_Os11g38900, LOC_Os03g38260, LOC_Os01g01369,
LOC_Os05g23720, LOC_Os01g55860, LOC_Os01g08580, CRO1, LOC_Os01g19800, LOC_Os05g49250, LOC_Os10g37190, LOC_Os04g49170, LOC_Os09g32430, LOC_Os10g39870, LOC_Os07g48160, LOC_Os01g10060, LOC_Os03g21720, LOC_Os04g54940, LOC_Os08g41340, LOC_Os12g22880, LOC_Os01g69030, LOC_Os09g20480, LOC_Os08g30730, LOC_Os10g40590, LOC_Os05g32900, LOC_Os07g35840, LOC_Os06g29970, LOC_Os04g40330, LOC_Os01g35490,
LOC_Os05g41380, LOC_Os03g58730, LOC_Os05g15700, LOC_Os04g12150, LOC_Os04g24410, LOC_Os03g59700, LOC_Os05g37680, LOC_Os01g36610, LOC_Os11g11600, LOC_Os02g06830, LOC_Os02g19430, LOC_Os06g40310, LOC_Os01g23144, LOC_Os12g09580, LOC_Os06g29270, LOC_Os06g36270, LOC_Os09g10280, LOC_Os02g03410, LOC_Os10g07974, LOC_Os01g40910, LOC_Os02g11820, LOC_Os03g59650, LOC_Os09g38020, LOC_Os11g01670, LOC_Os12g28500,
LOC_Os05g17890, LOC_Os01g07910, LOC_Os01g57230, LOC_Os05g16480, LOC_Os06g36490, LOC_Os06g45330, LOC_Os06g46680, LOC_Os02g05050, LOC_Os09g13530, LOC_Os02g19790, LOC_Os05g38020, LOC_Os04g40740, LOC_Os05g50220, LOC_Os12g38550, LOC_Os03g13010, PP2C68, LOC_Os04g33760, LOC_Os02g03070, LOC_Os08g23030, LOC_Os08g03650, LOC_Os02g53340, LOC_Os07g34740, LOC_Os02g32814, LOC_Os02g03580, LOC_Os06g39210
